Organism: Peribacillus loiseleuriae. Proteins placed by automatic annotation (unreviewed entries).

Member: glycine hydroxymethyltransferase (EC 2.1.2.1). Genes: glyA (AC625_24205, A0A0K9G7G3), glyA (AC625_22560, A0A0K9GZ79)
  (6R)-5,10-methylene-5,6,7,8-tetrahydrofolate + glycine + H2O = (6S)-5,6,7,8-tetrahydrofolate + L-serine [RHEA:15481]
Member: methylenetetrahydrofolate dehydrogenase (NADP(+)) (EC 1.5.1.5); methenyltetrahydrofolate cyclohydrolase (EC 3.5.4.9). Genes: folD (AC625_15515, A0A0K9GVU2)
  (6R)-5,10-methylene-5,6,7,8-tetrahydrofolate + NADP(+) = (6R)-5,10-methenyltetrahydrofolate + NADPH [RHEA:22812]
  (6R)-5,10-methenyltetrahydrofolate + H2O = (6R)-10-formyltetrahydrofolate + H(+) [RHEA:23700]
Other members. Genes: AC625_10405 (A0A0K9GTB0)

Pathway: tetrahydrofolate interconversion (one-carbon metabolism) in Peribacillus loiseleuriae.
